# Other glycan degradation - Neisseria wadsworthii
KEGG pathway nwd00511
Organism: Neisseria wadsworthii (Prokaryotes > Bacteria > Betaproteobacteria > Neisseria)
Derived from the reference map by orthology, which does not show that the pathway is active here.
Class: Metabolism > Glycan biosynthesis and metabolism

Genes:
  H3L96_05175: family 20 glycosylhydrolase [K12373; EC 3.2.1.52]
  H3L96_10245: family 20 glycosylhydrolase [K12373; EC 3.2.1.52]
